# Autophagy - other - Tachysurus vachellii
KEGG pathway tvc04136
Organism: Tachysurus vachellii (Eukaryotes > Animals > Fishes > Siluriformes)
The steps and any description are KEGG's general ones. This genome's genes are matched to them by orthology.
Class: Cellular Processes > Transport and catabolism

[Interactions and regulation (reference wiring, genes placed by orthology)]
  rptor binds mtor.
  mtor binds mlst8.
  The complex of rptor + mtor + mlst8 inhibits the complex of ulk2 + atg13 + atg101 by phosphorylation.
  The complex of rptor + mtor + mlst8 activates igbp1.
  igbp1 activates ppp2caa/ppp2cb.
  ppp2caa/ppp2cb inhibits the complex of ulk2 + atg13 + atg101 by dephosphorylation.
  ulk2 activates atg13.
  atg13 binds atg101.
  pik3c3 activates 1-Phosphatidyl-D-myo-inositol by phosphorylation.
  atg10 activates atg12.
  atg5 binds atg12.
  atg16l1 binds the complex of atg12 + atg5.
  The complex of atg16l1 + atg12 + atg5 indirectly activates gabarapa group (gabarapa, gabarapb, gabarapl2, zgc:92606).
  The complex of atg16l1 + atg12 + atg5 activates atg3.
  atg3 activates gabarapa group.
  atg4da group (atg4da, atg4c, atg4b, atg4a, 132842627 [ATG4]) activates gabarapa group.
  atg4da group inhibits the complex of gabarapa group + Phosphatidylethanolamine.
  atg7 activates atg12 and gabarapa group.

[Genes]
  pik3c3 (132848879): phosphatidylinositol 3-kinase catalytic subunit type 3 isoform X1 [K00914; EC 2.7.1.137]
  ppp2caa (132856815): protein phosphatase 2 catalytic subunit alpha a [K04382; EC 3.1.3.16]
  ppp2cb (132863759): serine/threonine-protein phosphatase 2A catalytic subunit beta isoform [K04382; EC 3.1.3.16]
  mtor (132853878): serine/threonine-protein kinase mTOR [K07203; EC 2.7.11.1]
  rptor (132845035): regulatory associated protein of mTOR [K07204]
  mlst8 (132839313): target of rapamycin complex subunit LST8 [K08266]
  ulk2 (132857636): serine/threonine-protein kinase ULK2 isoform X1 [K08269; EC 2.7.11.1]
  atg13 (132838575): autophagy-related protein 13 [K08331]
  pik3r4 (132845642): phosphoinositide 3-kinase regulatory subunit 4 isoform X1 [K08333; EC 2.7.11.1]
  becn1 (132840615): beclin [K08334]
  atg12 (132845953): ubiquitin-like protein ATG12 [K08336]
  atg7 (132838409): ubiquitin-like modifier-activating enzyme ATG7 [K08337]
  atg5 (132848428): autophagy-related protein 5 [K08339]
  gabarapa (132840668): GABA(A) receptor-associated protein [K08341]
  zgc:92606 (132846096): GABA(A) receptor-associated protein [K08341]
  gabarapb (132848584): GABA(A) receptor-associated protein [K08341]
  gabarapl2 (132856011): GABA(A) receptor-associated protein [K08341]
  atg4da (132839613): cysteine protease ATG4 [K08342; EC 3.4.22.-]
  132842627: cysteine protease ATG4 [K08342; EC 3.4.22.-]
  atg4c (132844304): cysteine protease ATG4 [K08342; EC 3.4.22.-]
  atg4b (132844382): cysteine protease ATG4 [K08342; EC 3.4.22.-]
  atg4a (132860288): cysteine protease ATG4 [K08342; EC 3.4.22.-]
  atg3 (132844724): ubiquitin-like-conjugating enzyme ATG3 [K08343]
  igbp1 (132841274): immunoglobulin-binding protein 1 [K17606]
  atg10 (132863474): ubiquitin-like-conjugating enzyme ATG10 [K17888]
  atg16l1 (132857852): autophagy-related protein 16-1 [K17890]
  atg2b (132852595): autophagy-related protein 2 [K17906]
  atg2a (132856401): autophagy-related protein 2 [K17906]
  atg9a (132844980): autophagy-related protein 9 [K17907]
  atg9b (132846376): autophagy-related protein 9 [K17907]
  wipi1 (132861554): autophagy-related protein 18 [K17908]
  wipi2 (132863972): autophagy-related protein 18 [K17908]
  atg101 (132862950): autophagy-related protein 101 [K19730]
